AGORA2 Streptococcus mutans ERR2221288: Pyruvate metabolism
Organism: Streptococcus mutans ERR2221288
13 reactions and 16 genes.

1. acetaldehyde dehydrogenase (acetylating) (ACALD), EC 1.2.1.10
   Acetaldehyde + CoA + NAD+ <-> Acetyl-CoA + H+ + NADH  (cytosol)
   Genes: ERR2221288.contigs.RAST.CDS.259

2. Acetyl-CoA:carbon-dioxide ligase (ADP-forming) (ACCOACL), EC 6.4.1.2
   Acetyl-CoA + Carboxybiotin-carboxyl-carrier protein -> Holocarboxylase (biotin covalent bound to Lys residue of apoC) + Malonyl-CoA  (cytosol)
   Genes: ERR2221288.contigs.RAST.CDS.363 and ERR2221288.contigs.RAST.CDS.362

3. phosphotransacetylase (PTAr), EC 2.3.1.8
   Acetyl-CoA + phosphate <-> Acetyl phosphate + CoA  (cytosol)
   Genes: ERR2221288.contigs.RAST.CDS.1323

4. acetate kinase (ACKr), EC 2.7.2.1
   Acetate + ATP <-> Acetyl phosphate + ADP  (cytosol)
   Genes: ERR2221288.contigs.RAST.CDS.518 or ERR2221288.contigs.RAST.CDS.305

5. acetoin dehydrogenase (ACTD), EC 1.1.1.5
   (R)-Acetoin + NAD+ -> Diacetyl + H+ + NADH  (cytosol)
   Genes: ERR2221288.contigs.RAST.CDS.326

6. alcohol dehydrogenase (glycerol) (ALCD19), EC 1.1.1.1
   D-Glyceraldehyde + H+ + NADH <-> Glycerol + NAD+  (cytosol)
   Genes: ERR2221288.contigs.RAST.CDS.199 or ERR2221288.contigs.RAST.CDS.259

7. L-Lactate dehydrogenase, irreversible (L_LACD)
   2 Ferricytochrome c + L-lactate -> 2 Ferrocytochrome C + 2 H+ + Pyruvate  (cytosol)
   Genes: ERR2221288.contigs.RAST.CDS.1257

8. pyruvate formate lyase (PFL), EC 2.3.1.54
   CoA + Pyruvate -> Acetyl-CoA + Formate  (cytosol)
   Genes: (ERR2221288.contigs.RAST.CDS.1680 or ERR2221288.contigs.RAST.CDS.1112) or (ERR2221288.contigs.RAST.CDS.435 or ERR2221288.contigs.RAST.CDS.1678)

9. L-Lactate dehydrogenase (ubiquinone) (L_LACD2), EC 1.1.2.3
   L-lactate + Ubiquinone-8 -> Pyruvate + Ubiquinol-8  (cytosol)
   Genes: ERR2221288.contigs.RAST.CDS.1257

10. L-Lactate dehydrogenase (menaquinone) (L_LACD3), EC 1.1.2.3
   L-lactate + Menaquinone 8 -> Menaquinol 8 + Pyruvate  (cytosol)
   Genes: ERR2221288.contigs.RAST.CDS.1257

11. phosphoenolpyruvate carboxylase, reversible (PPCr), EC 4.1.1.31
   H+ + Oxaloacetate + phosphate <-> CO2 + H2O + Phosphoenolpyruvate  (cytosol)
   Genes: ERR2221288.contigs.RAST.CDS.1882

12. Hydroxyacylglutathione Hydrolase (GLYOX), EC 3.1.2.6
   H2O + (R)-S-lactoylglutathionate(1-) -> Reduced glutathione + H+ + D-lactate  (cytosol)
   Genes: ERR2221288.contigs.RAST.CDS.327

13. Lactoylglutathione Lyase (LGTHL), EC 4.4.1.5
   Reduced glutathione + methylglyoxal -> (R)-S-lactoylglutathionate(1-)  (cytosol)
   Genes: ERR2221288.contigs.RAST.CDS.1427

Genes: ERR2221288.contigs.RAST.CDS.259, ERR2221288.contigs.RAST.CDS.363, ERR2221288.contigs.RAST.CDS.362, ERR2221288.contigs.RAST.CDS.518, ERR2221288.contigs.RAST.CDS.305, ERR2221288.contigs.RAST.CDS.326, ERR2221288.contigs.RAST.CDS.199, ERR2221288.contigs.RAST.CDS.327, ERR2221288.contigs.RAST.CDS.1427, ERR2221288.contigs.RAST.CDS.1257, ERR2221288.contigs.RAST.CDS.1680, ERR2221288.contigs.RAST.CDS.1112, ERR2221288.contigs.RAST.CDS.435, ERR2221288.contigs.RAST.CDS.1678, ERR2221288.contigs.RAST.CDS.1882, ERR2221288.contigs.RAST.CDS.1323